Organism: Chlamydomonas reinhardtii
Source: MapMan bin assignment (PLAZA 5.0)

CaCA family (5):
CHLRE_09g409750v5 CHLRE_14g625300v5 CHLRE_12g519500v5 CHLRE_16g683595v5 CHLRE_16g649466v5

Family (5):
CHLRE_03g145087v5, CHLRE_03g160550v5, CHLRE_03g160750v5, CHLRE_03g160800v5, CHLRE_06g289150v5

MapMan bin: Solute transport > carrier-mediated transport > CDF superfamily
Identifier: 24.2.9
Parent bin: Solute transport > carrier-mediated transport
Child terms with annotated genes: Solute transport > carrier-mediated transport > CDF superfamily > CaCA family (5); Solute transport > carrier-mediated transport > CDF superfamily > CDF family (5)
